5-phospho-alpha-D-ribose 1-diphosphate biosynthesis in Egretta garzetta

Class: Metabolic intermediate biosynthesis. Proteins placed by automatic annotation (unreviewed entries).

Sub-pathway: 5-phospho-alpha-D-ribose 1-diphosphate from D-ribose 5-phosphate (route I)
Step 1 of 1: ribose-phosphate diphosphokinase (EC 2.7.6.1). Genes: Z169_11615 (A0A091JQB0)
  D-ribose 5-phosphate + ATP = 5-phospho-alpha-D-ribose 1-diphosphate + AMP + H(+) [RHEA:15609]

Not placed at a step:
Other members. Genes: Z169_00302 (A0A091IVA2)
